Thiamine diphosphate biosynthesis in Caldimonas thermodepolymerans

Class: Cofactor biosynthesis. Proteins placed by automatic annotation (unreviewed entries).

Sub-pathway: thiamine diphosphate from thiamine phosphate
Step 1 of 1: thiamine-phosphate kinase (EC 2.7.4.16). Genes: thiL (C1702_10720, A0A2S5T3X7)
  thiamine phosphate + ATP = thiamine diphosphate + ADP [RHEA:15913]

Not placed at a step:
Member: phosphomethylpyrimidine synthase (EC 4.1.99.17). Genes: thiC (C1702_06065, A0A2S5T6S3)
  5-amino-1-(5-phospho-beta-D-ribosyl)imidazole + S-adenosyl-L-methionine = 4-amino-2-methyl-5-(phosphooxymethyl)pyrimidine + CO + 5'-deoxyadenosine + formate + L-methionine + 3 H(+) [RHEA:24840]
Member: thiazole synthase (EC 2.8.1.10). Genes: thiG (C1702_06050, A0A2S5T6Z3)
  [ThiS sulfur-carrier protein]-C-terminal-Gly-aminoethanethioate + 2-iminoacetate + 1-deoxy-D-xylulose 5-phosphate = [ThiS sulfur-carrier protein]-C-terminal Gly-Gly + 2-[(2R,5Z)-2-carboxy-4-methylthiazol-5(2H)-ylidene]ethyl phosphate + 2 H2O + H(+) [RHEA:26297]
Other members. Genes: C1702_11500 (A0A2S5T3M3), thiD (C1702_05630, A0A2S5T6J7)
